Tricarboxylic acid cycle in Marilutibacter alkalisoli

Class: Carbohydrate metabolism. Proteins placed by automatic annotation (unreviewed entries).

Sub-pathway: isocitrate from oxaloacetate
Step 1 of 2: citrate synthase (unknown stereospecificity) (EC 2.3.3.16); citrate (Si)-synthase (EC 2.3.3.1). Genes: FKV23_02935 (A0A514BPA0)
  oxaloacetate + acetyl-CoA + H2O = citrate + CoA + H(+) [RHEA:16845]
Step 1 of 2: citrate synthase (unknown stereospecificity) (EC 2.3.3.16); citrate (Si)-synthase (EC 2.3.3.1); 2-methylcitrate synthase (EC 2.3.3.5). Genes: prpC (FKV23_04940, A0A514BQ59)
  oxaloacetate + acetyl-CoA + H2O = citrate + CoA + H(+) [RHEA:16845]
  propanoyl-CoA + oxaloacetate + H2O = (2S,3S)-2-methylcitrate + CoA + H(+) [RHEA:23780]
Step 2 of 2: aconitate hydratase (EC 4.2.1.3). Genes: acnA (FKV23_07790, A0A514BRK2)
  citrate = D-threo-isocitrate [RHEA:10336]
Step 2 of 2: aconitate hydratase (EC 4.2.1.3); 2-methylisocitrate dehydratase (EC 4.2.1.99). Genes: acnB (FKV23_07805, A0A514BRK9)
  citrate = D-threo-isocitrate [RHEA:10336]
  (2S,3R)-3-hydroxybutane-1,2,3-tricarboxylate = 2-methyl-cis-aconitate + H2O [RHEA:17941]

Sub-pathway: succinate from succinyl-CoA (ligase route)
Step 1 of 1: succinate--CoA ligase (ADP-forming) (EC 6.2.1.5); succinate--CoA ligase (GDP-forming) (EC 6.2.1.4). Genes: sucC (FKV23_13200, A0A514BU49), sucD (FKV23_13195, A0A514BU66)
  succinate + ATP + CoA = succinyl-CoA + ADP + phosphate [RHEA:17661]
  GTP + succinate + CoA = succinyl-CoA + GDP + phosphate [RHEA:22120]

Sub-pathway: fumarate from succinate (eukaryal route)
Step 1 of 1: succinate dehydrogenase (EC 1.3.5.1). Genes: FKV23_08855 (A0A514BS50)
  a quinone + succinate = fumarate + a quinol [RHEA:40523]

Sub-pathway: (S)-malate from fumarate
Step 1 of 1: fumarate hydratase (EC 4.2.1.2). Genes: fumC (FKV23_07400, A0A514BRC2)
  (S)-malate = fumarate + H2O [RHEA:12460]

Not placed at a step:
Other members. Genes: sdhD (FKV23_08860, A0A514BS40)
